S-adenosyl-L-methionine biosynthesis in Xiphorhynchus elegans

Class: Amino-acid biosynthesis. Proteins placed by automatic annotation (unreviewed entries).

Sub-pathway: S-adenosyl-L-methionine from L-methionine
Step 1 of 1: methionine adenosyltransferase (EC 2.5.1.6). Genes: Mat2a (XIPELE_R07177, A0A7L3P0P8)
  L-methionine + ATP + H2O = S-adenosyl-L-methionine + phosphate + diphosphate [RHEA:21080]

Not placed at a step:
Other members. Genes: Mat2b (XIPELE_R13538, A0A7L3PAB7)
